MapMan bin: Cell cycle organisation > mitosis and meiosis > metaphase to anaphase transition > Anaphase-Promoting Complex/Cyclosome (APC/C)-dependent ubiquitination > APC/C E3 ubiquitin protein ligase complex > platform subcomplex > component APC5
Species: Amborella trichopoda
Database: MapMan bin assignment (PLAZA 5.0)
Identifier: 13.3.3.1.1.1.3
Parent bin: Cell cycle organisation > mitosis and meiosis > metaphase to anaphase transition > Anaphase-Promoting Complex/Cyclosome (APC/C)-dependent ubiquitination > APC/C E3 ubiquitin protein ligase complex > platform subcomplex

Genes assigned to this bin (1):
- ATR0763G133
